Pathway: Biosynthesis of various plant secondary metabolites - Candidatus Profftia lariciata
KEGG pathway plar00999
Organism: Candidatus Profftia lariciata (Prokaryotes > Bacteria > Enterobacteria > Profftia)
Derived from the reference map by orthology, which does not show that the pathway is active here.
Class: Metabolism > Biosynthesis of other secondary metabolites

## Reactions
* L-Methionine => S-Adenosyl-L-methionine. Orthophosphate + Diphosphate + S-Adenosyl-L-methionine <=> ATP + L-Methionine + H2O (R00177, EC 2.5.1.6). Catalysed by S-adenosylmethionine synthetase: metK (GII40_00087).
* 3-Dehydroshikimate => 3,5-Dehydroshikimate. 3-Dehydroshikimate + NADP+ <=> 3,5-Dehydroshikimate + NADPH + H+ (R12885, EC 1.1.1.25). Catalysed by shikimate dehydrogenase: aroE (GII40_00205).
